Path2Models BMID000000140951: genome-scale metabolic model of Lodderomyces elongisporus (strain ATCC 11503 / CBS 2605 / JCM 1781 / NBRC 1676 / NRRL YB-4239)
Generated automatically from KEGG and MetaCyc with the SuBliMinaL Toolbox for the Path2Models project (PMID 24180668). The file also holds 1046 placeholder transport steps without genes, one for each metabolite, which are not listed.

The model has 1093 reactions, 2034 metabolites and 687 genes. Metabolites by compartment: intracellular 1001, extracellular 1000, biomass 33.
The model assigns no subsystems; reactions are grouped by the KEGG pathway of their KEGG reaction, so a group may be only a fragment of its pathway. Arrows are two-way because the pipeline did not curate directions.

Subsystems (reactions, genes):
- Purine metabolism: 85, 93
- Pyrimidine metabolism: 68, 71
- Fatty acid biosynthesis: 45, 19
- Arginine and proline metabolism: 45, 34
- Glycerophospholipid metabolism: 45, 34
- Glycolysis / Gluconeogenesis: 41, 47
- Cysteine and methionine metabolism: 40, 27
- Pyruvate metabolism: 36, 47
- Glycine, serine and threonine metabolism: 32, 32
- Amino sugar and nucleotide sugar metabolism: 29, 34
- Alanine, aspartate and glutamate metabolism: 29, 26
- Citrate cycle (TCA cycle): 26, 32
- Tyrosine metabolism: 25, 16
- Phenylalanine, tyrosine and tryptophan biosynthesis: 25, 18
- N-Glycan biosynthesis: 25, 27
- One carbon pool by folate: 24, 16
- Aminoacyl-tRNA biosynthesis: 24, 38
- Methane metabolism: 23, 32
- Tryptophan metabolism: 23, 17
- Steroid biosynthesis: 23, 17
- Valine, leucine and isoleucine degradation: 22, 26
- Carbon fixation pathways in prokaryotes: 22, 42
- Glutathione metabolism: 22, 27
- Valine, leucine and isoleucine biosynthesis: 22, 11
- Reactions with no subsystem: 21, 32
- Pentose phosphate pathway: 19, 22
- Starch and sucrose metabolism: 19, 22
- Folate biosynthesis: 19, 8
- Fatty acid degradation: 18, 23
- Porphyrin and chlorophyll metabolism: 18, 16
- Carbon fixation in photosynthetic organisms: 17, 19
- Glyoxylate and dicarboxylate metabolism: 17, 21
- Fatty acid elongation: 17, 20
- Terpenoid backbone biosynthesis: 17, 18
- Pantothenate and CoA biosynthesis: 17, 16
- Sphingolipid metabolism: 16, 12
- Nicotinate and nicotinamide metabolism: 16, 12
- Propanoate metabolism: 15, 11
- Lysine degradation: 15, 17
- Ubiquinone and other terpenoid-quinone biosynthesis: 15, 10
- Fructose and mannose metabolism: 14, 15
- Inositol phosphate metabolism: 14, 12
- Butanoate metabolism: 14, 23
- Glycerolipid metabolism: 14, 19
- Lysine biosynthesis: 14, 13
- Vitamin B6 metabolism: 14, 9
- Galactose metabolism: 13, 12
- Biosynthesis of unsaturated fatty acids: 13, 16
- Histidine metabolism: 13, 13
- Various types of N-glycan biosynthesis: 13, 16
- beta-Alanine metabolism: 12, 16
- Ether lipid metabolism: 12, 7
- Sulfur metabolism: 11, 9
- Glycosylphosphatidylinositol(GPI)-anchor biosynthesis: 10, 16
- Riboflavin metabolism: 10, 8
- Phenylalanine metabolism: 9, 12
- Selenocompound metabolism: 9, 8
- Nitrogen metabolism: 8, 7
- alpha-Linolenic acid metabolism: 8, 6
- Thiamine metabolism: 8, 4
- Cyanoamino acid metabolism: 6, 9
- Taurine and hypotaurine metabolism: 6, 11
- Lipoic acid metabolism: 6, 3
- Pentose and glucuronate interconversions: 5, 8
- Other types of O-glycan biosynthesis: 5, 9
- Arachidonic acid metabolism: 5, 7
- Chloroalkane and chloroalkene degradation: 5, 9
- Tropane, piperidine and pyridine alkaloid biosynthesis: 4, 7
- Streptomycin biosynthesis: 4, 7
- Biotin metabolism: 4, 2
- Steroid hormone biosynthesis: 4, 1
- Ascorbate and aldarate metabolism: 3, 5
- Synthesis and degradation of ketone bodies: 3, 3
- Isoquinoline alkaloid biosynthesis: 3, 7
- D-Glutamine and D-glutamate metabolism: 3, 4
- Glucosinolate biosynthesis: 3, 2
- D-Arginine and D-ornithine metabolism: 3, 1
- Sesquiterpenoid and triterpenoid biosynthesis: 3, 2
- Novobiocin biosynthesis: 2, 7
- C5-Branched dibasic acid metabolism: 2, 3
- Styrene degradation: 2, 4
- Glycosaminoglycan degradation: 2, 1
- Phosphonate and phosphinate metabolism: 2, 2
- Glycosphingolipid biosynthesis - ganglio series: 2, 1
- Chlorocyclohexane and chlorobenzene degradation: 2, 1
- Polycyclic aromatic hydrocarbon degradation: 2, 1
- Retinol metabolism: 2, 5
- Geraniol degradation: 2, 3
- Benzoate degradation: 1, 1
- Atrazine degradation: 1, 1
- Betalain biosynthesis: 1, 1
- Tetracycline biosynthesis: 1, 1
- Aflatoxin biosynthesis: 1, 1
- Carotenoid biosynthesis: 1, 1
- Polyketide sugar unit biosynthesis: 1, 1
- Biosynthesis of vancomycin group antibiotics: 1, 1
- Linoleic acid metabolism: 1, 1
- Zeatin biosynthesis: 1, 1
- Dioxin degradation: 1, 1
- Naphthalene degradation: 1, 1
- Fluorobenzoate degradation: 1, 1
- Butirosin and neomycin biosynthesis: 1, 3
- Biosynthesis of ansamycins: 1, 1
- Limonene and pinene degradation: 1, 4

Biomass reaction BIOMASS_REACTION: glycine + L-tyrosine zwitterion + L-aspartate(1-) + L-lysinium(1+) + L-threonine zwitterion + L-isoleucine zwitterion + L-leucine zwitterion + L-valine zwitterion + L-argininium(1+) + L-asparagine zwitterion + glutamate(1-) + L-glutamine zwitterion + L-proline + L-histidine zwitterion + L-alanine zwitterion + L-serine + L-cysteine zwitterion + L-methionine zwitterion + L-phenylalanine + L-tryptophan zwitterion + AMP + GMP(3-) + CMP + UMP(2-) + dAMP + dGMP(2-) + dCMP(2-) + dTMP + glycogen + ATP => ADP + phosphate + biomass